A KEGG organism pathway
Organism: Thiospirochaeta perfilievii (Prokaryotes > Bacteria > Spirochaetota > Thiospirochaeta)
Projected from a reference pathway through KEGG orthologs, so not all of it need apply to this organism.

Reaction sequence 1:
(1) UDP => dUDP. dUDP + Thioredoxin disulfide + H2O <=> Thioredoxin + UDP (R02018, EC 1.17.4.1). Catalysed by ribonucleoside-diphosphate reductase alpha chain: EW093_01725, EW093_16310; ribonucleoside-diphosphate reductase beta chain: EW093_16305.
(2) dUDP <=> dUTP. ATP + dUDP <=> ADP + dUTP (R02331, EC 2.7.4.6). Catalysed by nucleoside-diphosphate kinase: EW093_15660.
(3) dUTP => dUMP. dUTP + H2O <=> dUMP + Diphosphate (R02100, EC 3.6.1.23). Catalysed by dUTP diphosphatase: EW093_16590.
(4) dUMP => dTMP. dUMP + 5,10-Methylenetetrahydrofolate <=> Dihydrofolate + dTMP (R02101, EC 2.1.1.45). Catalysed by thymidylate synthase: EW093_03350.
(5) dTMP => dTDP. ATP + dTMP <=> ADP + dTDP (R02094, EC 2.7.4.9). Catalysed by dTMP kinase: tmk (EW093_00645).
(6) dTDP <=> dTTP. ATP + dTDP <=> ADP + dTTP (R02093, EC 2.7.4.6). Catalysed by nucleoside-diphosphate kinase: EW093_15660.

Reaction sequence 2:
(1) ADP => dADP. dADP + Thioredoxin disulfide + H2O <=> Thioredoxin + ADP (R02017, EC 1.17.4.1). Catalysed by ribonucleoside-diphosphate reductase alpha chain: EW093_01725, EW093_16310; ribonucleoside-diphosphate reductase beta chain: EW093_16305.
(2) dADP => dATP. ATP + dADP <=> ADP + dATP (R01137, EC 2.7.4.6). Catalysed by nucleoside-diphosphate kinase: EW093_15660.
(3) New starting compound: GDP => dGDP. dGDP + Thioredoxin disulfide + H2O <=> GDP + Thioredoxin (R02019, EC 1.17.4.1). Catalysed by ribonucleoside-diphosphate reductase alpha chain: EW093_01725, EW093_16310; ribonucleoside-diphosphate reductase beta chain: EW093_16305.
(4) dGDP => dGTP. ATP + dGDP <=> ADP + dGTP (R01857, EC 2.7.4.6). Catalysed by nucleoside-diphosphate kinase: EW093_15660.
(5) New starting compound: CDP => dCDP. dCDP + Thioredoxin disulfide + H2O <=> Thioredoxin + CDP (R02024, EC 1.17.4.1). Catalysed by ribonucleoside-diphosphate reductase alpha chain: EW093_01725, EW093_16310; ribonucleoside-diphosphate reductase beta chain: EW093_16305.
(6) dCDP <=> dCTP. ATP + dCDP <=> ADP + dCTP (R02326, EC 2.7.4.6). Catalysed by nucleoside-diphosphate kinase: EW093_15660.
(7) New starting compound: UDP => dUDP. Reaction R02018 (EW093_01725, EW093_16310, EW093_16305), as in step 1 of reaction sequence 1.
(8) dUDP <=> dUTP. Reaction R02331 (EW093_15660), as in step 2 of reaction sequence 1.

Reaction sequence 3 (genes listed for only part of it):
(1) L-Glutamine => Carbamoyl phosphate. 2 ATP + L-Glutamine + HCO3- + H2O <=> 2 ADP + Orthophosphate + L-Glutamate + Carbamoyl phosphate (R00575, EC 6.3.5.5). Catalysed by carbamoyl-phosphate synthase large subunit: carB (EW093_00575); carbamoyl-phosphate synthase small subunit: carA (EW093_00580).
(2) Carbamoyl phosphate => N-Carbamoyl-L-aspartate. Reaction R01397. No gene is listed for this step.
(3) N-Carbamoyl-L-aspartate <=> (S)-Dihydroorotate. (S)-Dihydroorotate + H2O <=> N-Carbamoyl-L-aspartate (R01993, EC 3.5.2.3). Catalysed by dihydroorotase: EW093_09575.
(4) (S)-Dihydroorotate <=> Orotate. (S)-Dihydroorotate + NAD+ <=> Orotate + H+ + NADH (R01869, EC 1.3.1.14). Catalysed by dihydroorotate dehydrogenase electron transfer subunit: EW093_02895; dihydroorotate dehydrogenase (NAD+) catalytic subunit: EW093_02900.
(5) Orotate + 5-Phospho-alpha-D-ribose 1-diphosphate <=> Orotidine 5'-phosphate. Orotidine 5'-phosphate + Diphosphate <=> Orotate + 5-Phospho-alpha-D-ribose 1-diphosphate (R01870, EC 2.4.2.10). Catalysed by orotate phosphoribosyltransferase: EW093_16605.
(6) Orotidine 5'-phosphate => UMP. Orotidine 5'-phosphate <=> UMP + CO2 (R00965, EC 4.1.1.23). Catalysed by orotidine-5'-phosphate decarboxylase: pyrF (EW093_03090).

Reaction sequence 4 (genes listed for only part of it):
(1) UMP <=> UDP. ATP + UMP <=> ADP + UDP (R00158, EC 2.7.4.22). Catalysed by uridylate kinase: EW093_11860.
(2) UDP <=> UTP. ATP + UDP <=> ADP + UTP (R00156, EC 2.7.4.6). Catalysed by nucleoside-diphosphate kinase: EW093_15660.
(3) UTP => CTP. Reaction R00571 or R00573. No gene is listed for this step.
(4) CTP <=> CDP. ATP + CDP <=> ADP + CTP (R00570, EC 2.7.4.6). Catalysed by nucleoside-diphosphate kinase: EW093_15660.

Further reactions:
  Uracil => UMP. UMP + Diphosphate <=> Uracil + 5-Phospho-alpha-D-ribose 1-diphosphate (R00966, EC 2.4.2.9). Catalysed by uracil phosphoribosyltransferase: EW093_13785.
  UMP => Uridine. UMP + H2O <=> Uridine + Orthophosphate (R00963, EC 3.1.3.5). Catalysed by 5'-nucleotidase / UDP-sugar diphosphatase: EW093_08100.
  Uridine => UMP. ATP + Uridine <=> ADP + UMP (R00964, EC 2.7.1.48). Catalysed by uridine kinase: EW093_03420, EW093_14250.
  Uridine => UMP. UTP + Uridine <=> UDP + UMP (R00967). Catalysed by uridine kinase: EW093_03420, EW093_14250.
  Uridine => UMP. GTP + Uridine <=> GDP + UMP (R00968, EC 2.7.1.48). Catalysed by uridine kinase: EW093_03420, EW093_14250.
  Uridine => UMP. ITP + Uridine <=> IDP + UMP (R00970). Catalysed by uridine kinase: EW093_03420, EW093_14250.
  Uridine <=> Uracil. Uridine + Orthophosphate <=> Uracil + alpha-D-Ribose 1-phosphate (R01876, EC 2.4.2.2). Catalysed by pyrimidine-nucleoside phosphorylase: EW093_16130; purine/pyrimidine-nucleoside phosphorylase: EW093_00030.
  Uridine => UMP. dGTP + Uridine <=> dGDP + UMP (R01880). Catalysed by uridine kinase: EW093_03420, EW093_14250.
  Uridine => UMP. dTTP + Uridine <=> dTDP + UMP (R02097). Catalysed by uridine kinase: EW093_03420, EW093_14250.
  Uridine => UMP. dCTP + Uridine <=> dCDP + UMP (R02327). Catalysed by uridine kinase: EW093_03420, EW093_14250.
  Uridine => UMP. dUTP + Uridine <=> dUDP + UMP (R02332). Catalysed by uridine kinase: EW093_03420, EW093_14250.
  dUMP => dUDP. ATP + dUMP <=> ADP + dUDP (R02098, EC 2.7.4.9). Catalysed by dTMP kinase: tmk.
  dUMP => Deoxyuridine. dUMP + H2O <=> Deoxyuridine + Orthophosphate (R02102, EC 3.1.3.5). Catalysed by 5'-nucleotidase / UDP-sugar diphosphatase: EW093_08100.
  Deoxyuridine => dUMP. ATP + Deoxyuridine <=> ADP + dUMP (R02099, EC 2.7.1.21). Catalysed by thymidine kinase: EW093_01755.
  Deoxyuridine <=> Uracil. Deoxyuridine + Orthophosphate <=> Uracil + 2-Deoxy-D-ribose 1-phosphate (R02484, EC 2.4.2.2). Catalysed by pyrimidine-nucleoside phosphorylase: EW093_16130.
  dTMP => Thymidine. dTMP + H2O <=> Thymidine + Orthophosphate (R01569, EC 3.1.3.5). Catalysed by 5'-nucleotidase / UDP-sugar diphosphatase: EW093_08100.
  Thymidine => dTMP. ATP + Thymidine <=> ADP + dTMP (R01567, EC 2.7.1.21). Catalysed by thymidine kinase: EW093_01755.
  Thymidine <=> Thymine + 2-Deoxy-D-ribose 1-phosphate. Thymidine + Orthophosphate <=> Thymine + 2-Deoxy-D-ribose 1-phosphate (R01570, EC 2.4.2.2). Catalysed by pyrimidine-nucleoside phosphorylase: EW093_16130; purine/pyrimidine-nucleoside phosphorylase: EW093_00030.
  dTTP => dTMP. dTTP + H2O <=> dTMP + Diphosphate (R11323, EC 3.6.1.-). Catalysed by nucleoside triphosphate pyrophosphatase: maf (EW093_16035).
  UTP => UMP. UTP + H2O <=> UMP + Diphosphate (R00662, EC 3.6.1.-). Catalysed by nucleoside triphosphate pyrophosphatase: maf; UTP pyrophosphatase: EW093_00035.
  UTP => dUTP. UTP + Formate <=> dUTP + CO2 + H2O (R11635, EC 1.1.98.6). Catalysed by ribonucleoside-triphosphate reductase (formate): EW093_12605, EW093_15145.
  CTP => CMP. CTP + H2O <=> CMP + Diphosphate (R00515, EC 3.6.1.-). Catalysed by nucleoside triphosphate pyrophosphatase: maf.
  Cytosine <=> Cytidine. Cytidine + Orthophosphate <=> Cytosine + alpha-D-Ribose 1-phosphate (R02296, EC 2.4.2.2). Catalysed by pyrimidine-nucleoside phosphorylase: EW093_16130; purine/pyrimidine-nucleoside phosphorylase: EW093_00030.
  Cytidine => CMP. ATP + Cytidine <=> ADP + CMP (R00513, EC 2.7.1.48). Catalysed by uridine kinase: EW093_03420, EW093_14250.
  CMP => Cytidine. CMP + H2O <=> Cytidine + Orthophosphate (R00511, EC 3.1.3.5). Catalysed by 5'-nucleotidase / UDP-sugar diphosphatase: EW093_08100.
  Cytidine => CMP. UTP + Cytidine <=> UDP + CMP (R00516). Catalysed by uridine kinase: EW093_03420, EW093_14250.
  CMP <=> CDP. ATP + CMP <=> ADP + CDP (R00512, EC 2.7.4.25). Catalysed by CMP/dCMP kinase: EW093_14960.
  dCMP => dUMP. dCMP + H2O <=> dUMP + Ammonia (R01663, EC 3.5.4.12). Catalysed by dCMP deaminase: EW093_09540.
  dCMP => Deoxycytidine. dCMP + H2O <=> Deoxycytidine + Orthophosphate (R01664, EC 3.1.3.5). Catalysed by 5'-nucleotidase / UDP-sugar diphosphatase: EW093_08100.
  dCMP <=> dCDP. ATP + dCMP <=> ADP + dCDP (R01665, EC 2.7.4.25). Catalysed by CMP/dCMP kinase: EW093_14960.
  2'-Deoxy-5-hydroxymethylcytidine-5'-diphosphate => 2'-Deoxy-5-hydroxymethylcytidine-5'-triphosphate. 2'-Deoxy-5-hydroxymethylcytidine-5'-diphosphate + ATP <=> 2'-Deoxy-5-hydroxymethylcytidine-5'-triphosphate + ADP (R00139, EC 2.7.4.6). Catalysed by nucleoside-diphosphate kinase: EW093_15660.
  Deoxycytidine => Deoxyuridine. Deoxycytidine + H2O <=> Deoxyuridine + Ammonia (R02485, EC 3.5.4.5). Catalysed by cytidine deaminase: cdd (EW093_16110).
  Cytidine => CMP. GTP + Cytidine <=> GDP + CMP (R00517, EC 2.7.1.48). Catalysed by uridine kinase: EW093_03420, EW093_14250.
  Cytidine => CMP. dATP + Cytidine <=> dADP + CMP (R01548). Catalysed by uridine kinase: EW093_03420, EW093_14250.
  Cytidine => Uridine. Cytidine + H2O <=> Uridine + Ammonia (R01878, EC 3.5.4.5). Catalysed by cytidine deaminase: cdd.
  Cytidine => CMP. dGTP + Cytidine <=> dGDP + CMP (R02091). Catalysed by uridine kinase: EW093_03420, EW093_14250.
  Cytidine => CMP. dCTP + Cytidine <=> dCDP + CMP (R02371). Catalysed by uridine kinase: EW093_03420, EW093_14250.
  Cytidine => CMP. dUTP + Cytidine <=> dUDP + CMP (R02372). Catalysed by uridine kinase: EW093_03420, EW093_14250.
  CTP => dCTP. CTP + Formate <=> dCTP + CO2 + H2O (R11636, EC 1.1.98.6). Catalysed by ribonucleoside-triphosphate reductase (formate): EW093_12605, EW093_15145.
  2',3'-Cyclic UMP => 3'-UMP. 2',3'-Cyclic UMP + H2O <=> 3'-UMP (R03538, EC 3.1.4.16). Catalysed by 2',3'-cyclic-nucleotide 2'-phosphodiesterase / 3'-nucleotidase: EW093_10460; 2',3'-cyclic-nucleotide 2'-phosphodiesterase: EW093_10160.
  3'-UMP => Uridine. 3'-UMP + H2O <=> Uridine + Orthophosphate (R01877, EC 3.1.3.6). Catalysed by 2',3'-cyclic-nucleotide 2'-phosphodiesterase / 3'-nucleotidase: EW093_10460.
  2',3'-Cyclic CMP => 3'-CMP. 2',3'-Cyclic CMP + H2O <=> 3'-CMP (R03929, EC 3.1.4.16). Catalysed by 2',3'-cyclic-nucleotide 2'-phosphodiesterase / 3'-nucleotidase: EW093_10460; 2',3'-cyclic-nucleotide 2'-phosphodiesterase: EW093_10160.
  3'-CMP => Cytidine. 3'-CMP + H2O <=> Cytidine + Orthophosphate (R02370, EC 3.1.3.6). Catalysed by 2',3'-cyclic-nucleotide 2'-phosphodiesterase / 3'-nucleotidase: EW093_10460.

The pathway described above: Pyrimidine metabolism - Thiospirochaeta perfilievii
KEGG pathway sper00240
Class: Metabolism > Nucleotide metabolism

Modules complete in this genome:
  Deoxyribonucleotide biosynthesis, ADP/GDP/CDP/UDP => dATP/dGTP/dCTP/dUTP (M00053)
  Pyrimidine deoxyribonucleotide biosynthesis, UDP => dTTP (M00938)
